Steroid biosynthesis in Saccharomyces cerevisiae S288C (part 1 of 4)
Subsystem of ecModel (Yeast-Species-GEMs, ec_Saccharomyces_cerevisiae_GEM), a genome-scale metabolic model of Saccharomyces cerevisiae S288C. It holds 440 reactions and 26 genes.

reaction | equation | compartment | EC | gene rule | PMID
r_0244No1: C-s24 sterol reductase (No1) | ergosta-5,7,22,24(28)-tetraen-3beta-ol [endoplasmic reticulum] + H+ [endoplasmic reticulum] + NADPH [endoplasmic reticulum] + 0.00040219 prot_P25340 [cytoplasm] -> ergosterol [endoplasmic reticulum] + NADP(+) [endoplasmic reticulum] | several | - | ERG4 | -
r_0698No1: lanosterol synthase (No1) | (S)-2,3-epoxysqualene + 0.14343 prot_P38604 -> lanosterol | cytoplasm | - | ERG7 | -
r_0317No1: cytochrome P450 lanosterol 14-alpha-demethylase (NADP) (No1) | 2 H+ + lanosterol + 3 NADPH + 3 oxygen + 8.1699e-05 prot_P10614 + 8.1699e-05 prot_P16603 -> 4,4-dimethyl-5alpha-cholesta-8,14,24-trien-3beta-ol + formate + 4 H2O + 3 NADP(+) | cytoplasm | - | ERG11 and NCP1 | -
r_0231No1: C-14 sterol reductase (No1) | 4,4-dimethyl-5alpha-cholesta-8,14,24-trien-3beta-ol + H+ + NADPH + 0.00429 prot_P32462 -> 14-demethyllanosterol + NADP(+) | cytoplasm | - | ERG24 | -
r_0241No1: C-4 sterol methyl oxidase (4,4-dimethylzymosterol) (No1) | 14-demethyllanosterol + 3 H+ + 3 NADPH + 3 oxygen + 3.0068e-07 prot_P53045 -> 4beta-methylzymosterol-4alpha-carboxylic acid + 4 H2O + 3 NADP(+) | cytoplasm | - | ERG25 | -
r_0235No1: C-3 sterol dehydrogenase (4-methylzymosterol) (No1) | 4beta-methylzymosterol-4alpha-carboxylic acid + NAD + 2.3304e-08 prot_P53199 -> 3-dehydro-4-methylzymosterol + carbon dioxide + H+ + NADH | cytoplasm | - | ERG26 | -
r_0236No1: C-3 sterol keto reductase (4-methylzymosterol) (No1) | 3-dehydro-4-methylzymosterol + H+ + NADPH + 0.00038052 prot_Q12452 -> 4alpha-methylzymosterol + NADP(+) | cytoplasm | - | ERG27 | -
r_0238No1: C-4 methyl sterol oxidase (No1) | 4alpha-methylzymosterol + H+ + NADPH + oxygen + 3.0068e-07 prot_P53045 -> H2O + NADP(+) + zymosterol intermediate 1a | cytoplasm | - | ERG25 | -
r_0234No1: C-3 sterol dehydrogenase (No1) | NADP(+) + zymosterol intermediate 1c + 2.3304e-08 prot_P53199 -> carbon dioxide + H+ + NADPH + zymosterol intermediate 2 | cytoplasm | - | ERG26 | -
r_0237No1: C-3 sterol keto reductase (zymosterol) (No1) | H+ + NADPH + zymosterol intermediate 2 + 0.00038052 prot_Q12452 -> NADP(+) + zymosterol | cytoplasm | - | ERG27 | -
r_0986No1: S-adenosyl-methionine delta-24-sterol-c-methyltransferase (No1) | S-adenosyl-L-methionine + zymosterol + 0.025253 prot_P25087 -> fecosterol + H+ + S-adenosyl-L-homocysteine | cytoplasm | - | ERG6 | -
r_0243No1: C-8 sterol isomerase (No1) | fecosterol + 1.6633e-08 prot_P32352 -> episterol | cytoplasm | - | ERG2 | -
r_0242No1: C-5 sterol desaturase (No1) | episterol + H+ + NADPH + oxygen + 0.00034 prot_P32353 -> ergosta-5,7,24(28)-trien-3beta-ol + 2 H2O + NADP(+) | cytoplasm | - | ERG3 | -
r_0233No1: C-22 sterol desaturase (NADP) (No1) | ergosta-5,7,24(28)-trien-3beta-ol + H+ + NADPH + oxygen + 0.001634 prot_P54781 -> ergosta-5,7,22,24(28)-tetraen-3beta-ol + 2 H2O + NADP(+) | cytoplasm | - | ERG5 | -
r_0239No1: C-4 methyl sterol oxidase (No1) | H+ + NADPH + oxygen + zymosterol intermediate 1a + 3.0068e-07 prot_P53045 -> 2 H2O + NADP(+) + zymosterol intermediate 1b | cytoplasm | - | ERG25 | -
r_0240No1: C-4 methyl sterol oxidase (No1) | H+ + NADPH + oxygen + zymosterol intermediate 1b + 3.0068e-07 prot_P53045 -> H2O + NADP(+) + zymosterol intermediate 1c | cytoplasm | - | ERG25 | -
r_1010No1: squalene epoxidase (NAD) (No1) | H+ [endoplasmic reticulum] + NADH [endoplasmic reticulum] + oxygen [endoplasmic reticulum] + squalene [endoplasmic reticulum] + 0.003655 prot_P32476 [cytoplasm] -> (S)-2,3-epoxysqualene [endoplasmic reticulum] + H2O [endoplasmic reticulum] + NAD [endoplasmic reticulum] | several | - | ERG1 | -
r_1011No1: squalene epoxidase (NADP) (No1) | H+ [endoplasmic reticulum] + NADPH [endoplasmic reticulum] + oxygen [endoplasmic reticulum] + squalene [endoplasmic reticulum] + 0.003655 prot_P32476 [cytoplasm] -> (S)-2,3-epoxysqualene [endoplasmic reticulum] + H2O [endoplasmic reticulum] + NADP(+) [endoplasmic reticulum] | several | - | ERG1 | -
r_1012No1: squalene synthase (No1) | 2 farnesyl diphosphate + H+ + NADPH + 0.00016835 prot_P29704 -> 2 diphosphate + NADP(+) + squalene | cytoplasm | - | ERG9 | -
arm_r_2340: 1-acyl-sn-glycerol-3-phosphate acyltransferase (1-16:0, 2-18:1), lipid particle (arm) | oleoyl-CoA + 1-acyl-sn-glycerol 3-phosphate (16:0) -> pmet_r_2340 | lipid particle | - | SLC1 or TGL4 or TGL5 | -
r_2340No1: 1-acyl-sn-glycerol-3-phosphate acyltransferase (1-16:0, 2-18:1), lipid particle (No1) | 0.0037037 prot_P33333 [cytoplasm] + pmet_r_2340 [lipid particle] -> coenzyme A [lipid particle] + phosphatidate (1-16:0, 2-18:1) [lipid particle] | several | - | SLC1 | -
r_2340No2: 1-acyl-sn-glycerol-3-phosphate acyltransferase (1-16:0, 2-18:1), lipid particle (No2) | pmet_r_2340 [lipid particle] + 2.2584e-05 prot_P36165 [cytoplasm] -> coenzyme A [lipid particle] + phosphatidate (1-16:0, 2-18:1) [lipid particle] | several | - | TGL4 | -
r_2340No3: 1-acyl-sn-glycerol-3-phosphate acyltransferase (1-16:0, 2-18:1), lipid particle (No3) | pmet_r_2340 [lipid particle] + 2.2584e-05 prot_Q12043 [cytoplasm] -> coenzyme A [lipid particle] + phosphatidate (1-16:0, 2-18:1) [lipid particle] | several | - | TGL5 | -
arm_r_2341: 1-acyl-sn-glycerol-3-phosphate acyltransferase (1-16:1, 2-18:1), lipid particle (arm) | oleoyl-CoA + 1-acyl-sn-glycerol 3-phosphate (16:1) -> pmet_r_2341 | lipid particle | - | SLC1 or TGL4 or TGL5 | -
r_2341No1: 1-acyl-sn-glycerol-3-phosphate acyltransferase (1-16:1, 2-18:1), lipid particle (No1) | 0.0037037 prot_P33333 [cytoplasm] + pmet_r_2341 [lipid particle] -> coenzyme A [lipid particle] + phosphatidate (1-16:1, 2-18:1) [lipid particle] | several | - | SLC1 | -
r_2341No2: 1-acyl-sn-glycerol-3-phosphate acyltransferase (1-16:1, 2-18:1), lipid particle (No2) | 2.2584e-05 prot_P36165 [cytoplasm] + pmet_r_2341 [lipid particle] -> coenzyme A [lipid particle] + phosphatidate (1-16:1, 2-18:1) [lipid particle] | several | - | TGL4 | -
r_2341No3: 1-acyl-sn-glycerol-3-phosphate acyltransferase (1-16:1, 2-18:1), lipid particle (No3) | 2.2584e-05 prot_Q12043 [cytoplasm] + pmet_r_2341 [lipid particle] -> coenzyme A [lipid particle] + phosphatidate (1-16:1, 2-18:1) [lipid particle] | several | - | TGL5 | -
arm_r_2342: 1-acyl-sn-glycerol-3-phosphate acyltransferase (1-18:0, 2-18:1), lipid particle (arm) | oleoyl-CoA + 1-acyl-sn-glycerol 3-phosphate (18:0) -> pmet_r_2342 | lipid particle | - | SLC1 or TGL4 or TGL5 | -
r_2342No1: 1-acyl-sn-glycerol-3-phosphate acyltransferase (1-18:0, 2-18:1), lipid particle (No1) | 0.0037037 prot_P33333 [cytoplasm] + pmet_r_2342 [lipid particle] -> coenzyme A [lipid particle] + phosphatidate (1-18:0, 2-18:1) [lipid particle] | several | - | SLC1 | -
r_2342No2: 1-acyl-sn-glycerol-3-phosphate acyltransferase (1-18:0, 2-18:1), lipid particle (No2) | 2.2584e-05 prot_P36165 [cytoplasm] + pmet_r_2342 [lipid particle] -> coenzyme A [lipid particle] + phosphatidate (1-18:0, 2-18:1) [lipid particle] | several | - | TGL4 | -
r_2342No3: 1-acyl-sn-glycerol-3-phosphate acyltransferase (1-18:0, 2-18:1), lipid particle (No3) | 2.2584e-05 prot_Q12043 [cytoplasm] + pmet_r_2342 [lipid particle] -> coenzyme A [lipid particle] + phosphatidate (1-18:0, 2-18:1) [lipid particle] | several | - | TGL5 | -
arm_r_2343: 1-acyl-sn-glycerol-3-phosphate acyltransferase (1-18:1, 2-18:1), lipid particle (arm) | oleoyl-CoA + 1-acyl-sn-glycerol 3-phosphate (18:1) -> pmet_r_2343 | lipid particle | - | SLC1 or TGL4 or TGL5 | -
r_2343No1: 1-acyl-sn-glycerol-3-phosphate acyltransferase (1-18:1, 2-18:1), lipid particle (No1) | 0.0037037 prot_P33333 [cytoplasm] + pmet_r_2343 [lipid particle] -> coenzyme A [lipid particle] + phosphatidate (1-18:1, 2-18:1) [lipid particle] | several | - | SLC1 | -
r_2343No2: 1-acyl-sn-glycerol-3-phosphate acyltransferase (1-18:1, 2-18:1), lipid particle (No2) | 2.2584e-05 prot_P36165 [cytoplasm] + pmet_r_2343 [lipid particle] -> coenzyme A [lipid particle] + phosphatidate (1-18:1, 2-18:1) [lipid particle] | several | - | TGL4 | -
r_2343No3: 1-acyl-sn-glycerol-3-phosphate acyltransferase (1-18:1, 2-18:1), lipid particle (No3) | 2.2584e-05 prot_Q12043 [cytoplasm] + pmet_r_2343 [lipid particle] -> coenzyme A [lipid particle] + phosphatidate (1-18:1, 2-18:1) [lipid particle] | several | - | TGL5 | -
arm_r_2368: diacylglycerol acyltransferase (1-16:0, 2-16:1, 3-16:0), ER membrane (arm) | palmitoyl-CoA + diglyceride (1-16:0, 2-16:1) -> pmet_r_2368 | endoplasmic reticulum membrane | - | ARE1 or ARE2 or DGA1 | -
r_2368No1: diacylglycerol acyltransferase (1-16:0, 2-16:1, 3-16:0), ER membrane (No1) | 2.69e-08 prot_P25628 [cytoplasm] + pmet_r_2368 [endoplasmic reticulum membrane] -> coenzyme A [endoplasmic reticulum membrane] + triglyceride (1-16:0, 2-16:1, 3-16:0) [endoplasmic reticulum membrane] | several | - | ARE1 | -
r_2368No2: diacylglycerol acyltransferase (1-16:0, 2-16:1, 3-16:0), ER membrane (No2) | 2.69e-08 prot_P53629 [cytoplasm] + pmet_r_2368 [endoplasmic reticulum membrane] -> coenzyme A [endoplasmic reticulum membrane] + triglyceride (1-16:0, 2-16:1, 3-16:0) [endoplasmic reticulum membrane] | several | - | ARE2 | -
r_2368No3: diacylglycerol acyltransferase (1-16:0, 2-16:1, 3-16:0), ER membrane (No3) | pmet_r_2368 [endoplasmic reticulum membrane] + 0.00032051 prot_Q08650 [cytoplasm] -> coenzyme A [endoplasmic reticulum membrane] + triglyceride (1-16:0, 2-16:1, 3-16:0) [endoplasmic reticulum membrane] | several | - | DGA1 | -
arm_r_2369: diacylglycerol acyltransferase (1-16:0, 2-18:1, 3-16:0), ER membrane (arm) | palmitoyl-CoA + diglyceride (1-16:0, 2-18:1) -> pmet_r_2369 | endoplasmic reticulum membrane | - | ARE1 or ARE2 or DGA1 | -
r_2369No1: diacylglycerol acyltransferase (1-16:0, 2-18:1, 3-16:0), ER membrane (No1) | 2.69e-08 prot_P25628 [cytoplasm] + pmet_r_2369 [endoplasmic reticulum membrane] -> coenzyme A [endoplasmic reticulum membrane] + triglyceride (1-16:0, 2-18:1, 3-16:0) [endoplasmic reticulum membrane] | several | - | ARE1 | -
r_2369No2: diacylglycerol acyltransferase (1-16:0, 2-18:1, 3-16:0), ER membrane (No2) | 2.69e-08 prot_P53629 [cytoplasm] + pmet_r_2369 [endoplasmic reticulum membrane] -> coenzyme A [endoplasmic reticulum membrane] + triglyceride (1-16:0, 2-18:1, 3-16:0) [endoplasmic reticulum membrane] | several | - | ARE2 | -
r_2369No3: diacylglycerol acyltransferase (1-16:0, 2-18:1, 3-16:0), ER membrane (No3) | 0.00032051 prot_Q08650 [cytoplasm] + pmet_r_2369 [endoplasmic reticulum membrane] -> coenzyme A [endoplasmic reticulum membrane] + triglyceride (1-16:0, 2-18:1, 3-16:0) [endoplasmic reticulum membrane] | several | - | DGA1 | -
arm_r_2370: diacylglycerol acyltransferase (1-16:1, 2-16:1, 3-16:0), ER membrane (arm) | palmitoyl-CoA + diglyceride (1-16:1, 2-16:1) -> pmet_r_2370 | endoplasmic reticulum membrane | - | ARE1 or ARE2 or DGA1 | -
r_2370No1: diacylglycerol acyltransferase (1-16:1, 2-16:1, 3-16:0), ER membrane (No1) | 2.69e-08 prot_P25628 [cytoplasm] + pmet_r_2370 [endoplasmic reticulum membrane] -> coenzyme A [endoplasmic reticulum membrane] + triglyceride (1-16:1, 2-16:1, 3-16:0) [endoplasmic reticulum membrane] | several | - | ARE1 | -
r_2370No2: diacylglycerol acyltransferase (1-16:1, 2-16:1, 3-16:0), ER membrane (No2) | 2.69e-08 prot_P53629 [cytoplasm] + pmet_r_2370 [endoplasmic reticulum membrane] -> coenzyme A [endoplasmic reticulum membrane] + triglyceride (1-16:1, 2-16:1, 3-16:0) [endoplasmic reticulum membrane] | several | - | ARE2 | -
r_2370No3: diacylglycerol acyltransferase (1-16:1, 2-16:1, 3-16:0), ER membrane (No3) | 0.00032051 prot_Q08650 [cytoplasm] + pmet_r_2370 [endoplasmic reticulum membrane] -> coenzyme A [endoplasmic reticulum membrane] + triglyceride (1-16:1, 2-16:1, 3-16:0) [endoplasmic reticulum membrane] | several | - | DGA1 | -
arm_r_2371: diacylglycerol acyltransferase (1-16:1, 2-18:1, 3-16:0), ER membrane (arm) | palmitoyl-CoA + diglyceride (1-16:1, 2-18:1) -> pmet_r_2371 | endoplasmic reticulum membrane | - | ARE1 or ARE2 or DGA1 | -
r_2371No1: diacylglycerol acyltransferase (1-16:1, 2-18:1, 3-16:0), ER membrane (No1) | 2.69e-08 prot_P25628 [cytoplasm] + pmet_r_2371 [endoplasmic reticulum membrane] -> coenzyme A [endoplasmic reticulum membrane] + triglyceride (1-16:1, 2-18:1, 3-16:0) [endoplasmic reticulum membrane] | several | - | ARE1 | -
r_2371No2: diacylglycerol acyltransferase (1-16:1, 2-18:1, 3-16:0), ER membrane (No2) | 2.69e-08 prot_P53629 [cytoplasm] + pmet_r_2371 [endoplasmic reticulum membrane] -> coenzyme A [endoplasmic reticulum membrane] + triglyceride (1-16:1, 2-18:1, 3-16:0) [endoplasmic reticulum membrane] | several | - | ARE2 | -
r_2371No3: diacylglycerol acyltransferase (1-16:1, 2-18:1, 3-16:0), ER membrane (No3) | 0.00032051 prot_Q08650 [cytoplasm] + pmet_r_2371 [endoplasmic reticulum membrane] -> coenzyme A [endoplasmic reticulum membrane] + triglyceride (1-16:1, 2-18:1, 3-16:0) [endoplasmic reticulum membrane] | several | - | DGA1 | -
arm_r_2372: diacylglycerol acyltransferase (1-18:0, 2-16:1, 3-16:0), ER membrane (arm) | palmitoyl-CoA + diglyceride (1-18:0, 2-16:1) -> pmet_r_2372 | endoplasmic reticulum membrane | - | ARE1 or ARE2 or DGA1 | -
r_2372No1: diacylglycerol acyltransferase (1-18:0, 2-16:1, 3-16:0), ER membrane (No1) | 2.69e-08 prot_P25628 [cytoplasm] + pmet_r_2372 [endoplasmic reticulum membrane] -> coenzyme A [endoplasmic reticulum membrane] + triglyceride (1-18:0, 2-16:1, 3-16:0) [endoplasmic reticulum membrane] | several | - | ARE1 | -
r_2372No2: diacylglycerol acyltransferase (1-18:0, 2-16:1, 3-16:0), ER membrane (No2) | 2.69e-08 prot_P53629 [cytoplasm] + pmet_r_2372 [endoplasmic reticulum membrane] -> coenzyme A [endoplasmic reticulum membrane] + triglyceride (1-18:0, 2-16:1, 3-16:0) [endoplasmic reticulum membrane] | several | - | ARE2 | -
r_2372No3: diacylglycerol acyltransferase (1-18:0, 2-16:1, 3-16:0), ER membrane (No3) | 0.00032051 prot_Q08650 [cytoplasm] + pmet_r_2372 [endoplasmic reticulum membrane] -> coenzyme A [endoplasmic reticulum membrane] + triglyceride (1-18:0, 2-16:1, 3-16:0) [endoplasmic reticulum membrane] | several | - | DGA1 | -
arm_r_2373: diacylglycerol acyltransferase (1-18:0, 2-18:1, 3-16:0), ER membrane (arm) | palmitoyl-CoA + diglyceride (1-18:0, 2-18:1) -> pmet_r_2373 | endoplasmic reticulum membrane | - | ARE1 or ARE2 or DGA1 | -
r_2373No1: diacylglycerol acyltransferase (1-18:0, 2-18:1, 3-16:0), ER membrane (No1) | 2.69e-08 prot_P25628 [cytoplasm] + pmet_r_2373 [endoplasmic reticulum membrane] -> coenzyme A [endoplasmic reticulum membrane] + triglyceride (1-18:0, 2-18:1, 3-16:0) [endoplasmic reticulum membrane] | several | - | ARE1 | -
r_2373No2: diacylglycerol acyltransferase (1-18:0, 2-18:1, 3-16:0), ER membrane (No2) | 2.69e-08 prot_P53629 [cytoplasm] + pmet_r_2373 [endoplasmic reticulum membrane] -> coenzyme A [endoplasmic reticulum membrane] + triglyceride (1-18:0, 2-18:1, 3-16:0) [endoplasmic reticulum membrane] | several | - | ARE2 | -
r_2373No3: diacylglycerol acyltransferase (1-18:0, 2-18:1, 3-16:0), ER membrane (No3) | 0.00032051 prot_Q08650 [cytoplasm] + pmet_r_2373 [endoplasmic reticulum membrane] -> coenzyme A [endoplasmic reticulum membrane] + triglyceride (1-18:0, 2-18:1, 3-16:0) [endoplasmic reticulum membrane] | several | - | DGA1 | -
arm_r_2374: diacylglycerol acyltransferase (1-18:1, 2-16:1, 3-16:0), ER membrane (arm) | palmitoyl-CoA + diglyceride (1-18:1, 2-16:1) -> pmet_r_2374 | endoplasmic reticulum membrane | - | ARE1 or ARE2 or DGA1 | -
r_2374No1: diacylglycerol acyltransferase (1-18:1, 2-16:1, 3-16:0), ER membrane (No1) | 2.69e-08 prot_P25628 [cytoplasm] + pmet_r_2374 [endoplasmic reticulum membrane] -> coenzyme A [endoplasmic reticulum membrane] + triglyceride (1-18:1, 2-16:1, 3-16:0) [endoplasmic reticulum membrane] | several | - | ARE1 | -
r_2374No2: diacylglycerol acyltransferase (1-18:1, 2-16:1, 3-16:0), ER membrane (No2) | 2.69e-08 prot_P53629 [cytoplasm] + pmet_r_2374 [endoplasmic reticulum membrane] -> coenzyme A [endoplasmic reticulum membrane] + triglyceride (1-18:1, 2-16:1, 3-16:0) [endoplasmic reticulum membrane] | several | - | ARE2 | -
r_2374No3: diacylglycerol acyltransferase (1-18:1, 2-16:1, 3-16:0), ER membrane (No3) | 0.00032051 prot_Q08650 [cytoplasm] + pmet_r_2374 [endoplasmic reticulum membrane] -> coenzyme A [endoplasmic reticulum membrane] + triglyceride (1-18:1, 2-16:1, 3-16:0) [endoplasmic reticulum membrane] | several | - | DGA1 | -
arm_r_2375: diacylglycerol acyltransferase (1-18:1, 2-18:1, 3-16:0), ER membrane (arm) | palmitoyl-CoA + diglyceride (1-18:1, 2-18:1) -> pmet_r_2375 | endoplasmic reticulum membrane | - | ARE1 or ARE2 or DGA1 | -
r_2375No1: diacylglycerol acyltransferase (1-18:1, 2-18:1, 3-16:0), ER membrane (No1) | 2.69e-08 prot_P25628 [cytoplasm] + pmet_r_2375 [endoplasmic reticulum membrane] -> coenzyme A [endoplasmic reticulum membrane] + triglyceride (1-18:1, 2-18:1, 3-16:0) [endoplasmic reticulum membrane] | several | - | ARE1 | -
r_2375No2: diacylglycerol acyltransferase (1-18:1, 2-18:1, 3-16:0), ER membrane (No2) | 2.69e-08 prot_P53629 [cytoplasm] + pmet_r_2375 [endoplasmic reticulum membrane] -> coenzyme A [endoplasmic reticulum membrane] + triglyceride (1-18:1, 2-18:1, 3-16:0) [endoplasmic reticulum membrane] | several | - | ARE2 | -
r_2375No3: diacylglycerol acyltransferase (1-18:1, 2-18:1, 3-16:0), ER membrane (No3) | 0.00032051 prot_Q08650 [cytoplasm] + pmet_r_2375 [endoplasmic reticulum membrane] -> coenzyme A [endoplasmic reticulum membrane] + triglyceride (1-18:1, 2-18:1, 3-16:0) [endoplasmic reticulum membrane] | several | - | DGA1 | -
arm_r_2384: diacylglycerol acyltransferase (1-16:0, 2-16:1, 3-18:0), ER membrane (arm) | stearoyl-CoA + diglyceride (1-16:0, 2-16:1) -> pmet_r_2384 | endoplasmic reticulum membrane | - | ARE1 or ARE2 or DGA1 | -
r_2384No1: diacylglycerol acyltransferase (1-16:0, 2-16:1, 3-18:0), ER membrane (No1) | 2.69e-08 prot_P25628 [cytoplasm] + pmet_r_2384 [endoplasmic reticulum membrane] -> coenzyme A [endoplasmic reticulum membrane] + triglyceride (1-16:0, 2-16:1, 3-18:0) [endoplasmic reticulum membrane] | several | - | ARE1 | -
r_2384No2: diacylglycerol acyltransferase (1-16:0, 2-16:1, 3-18:0), ER membrane (No2) | 2.69e-08 prot_P53629 [cytoplasm] + pmet_r_2384 [endoplasmic reticulum membrane] -> coenzyme A [endoplasmic reticulum membrane] + triglyceride (1-16:0, 2-16:1, 3-18:0) [endoplasmic reticulum membrane] | several | - | ARE2 | -
r_2384No3: diacylglycerol acyltransferase (1-16:0, 2-16:1, 3-18:0), ER membrane (No3) | 0.00032051 prot_Q08650 [cytoplasm] + pmet_r_2384 [endoplasmic reticulum membrane] -> coenzyme A [endoplasmic reticulum membrane] + triglyceride (1-16:0, 2-16:1, 3-18:0) [endoplasmic reticulum membrane] | several | - | DGA1 | -
arm_r_2385: diacylglycerol acyltransferase (1-16:0, 2-18:1, 3-18:0), ER membrane (arm) | stearoyl-CoA + diglyceride (1-16:0, 2-18:1) -> pmet_r_2385 | endoplasmic reticulum membrane | - | ARE1 or ARE2 or DGA1 | -
r_2385No1: diacylglycerol acyltransferase (1-16:0, 2-18:1, 3-18:0), ER membrane (No1) | 2.69e-08 prot_P25628 [cytoplasm] + pmet_r_2385 [endoplasmic reticulum membrane] -> coenzyme A [endoplasmic reticulum membrane] + triglyceride (1-16:0, 2-18:1, 3-18:0) [endoplasmic reticulum membrane] | several | - | ARE1 | -
r_2385No2: diacylglycerol acyltransferase (1-16:0, 2-18:1, 3-18:0), ER membrane (No2) | 2.69e-08 prot_P53629 [cytoplasm] + pmet_r_2385 [endoplasmic reticulum membrane] -> coenzyme A [endoplasmic reticulum membrane] + triglyceride (1-16:0, 2-18:1, 3-18:0) [endoplasmic reticulum membrane] | several | - | ARE2 | -
r_2385No3: diacylglycerol acyltransferase (1-16:0, 2-18:1, 3-18:0), ER membrane (No3) | 0.00032051 prot_Q08650 [cytoplasm] + pmet_r_2385 [endoplasmic reticulum membrane] -> coenzyme A [endoplasmic reticulum membrane] + triglyceride (1-16:0, 2-18:1, 3-18:0) [endoplasmic reticulum membrane] | several | - | DGA1 | -
arm_r_2386: diacylglycerol acyltransferase (1-16:1, 2-16:1, 3-18:0), ER membrane (arm) | stearoyl-CoA + diglyceride (1-16:1, 2-16:1) -> pmet_r_2386 | endoplasmic reticulum membrane | - | ARE1 or ARE2 or DGA1 | -
r_2386No1: diacylglycerol acyltransferase (1-16:1, 2-16:1, 3-18:0), ER membrane (No1) | 2.69e-08 prot_P25628 [cytoplasm] + pmet_r_2386 [endoplasmic reticulum membrane] -> coenzyme A [endoplasmic reticulum membrane] + triglyceride (1-16:1, 2-16:1, 3-18:0) [endoplasmic reticulum membrane] | several | - | ARE1 | -
r_2386No2: diacylglycerol acyltransferase (1-16:1, 2-16:1, 3-18:0), ER membrane (No2) | 2.69e-08 prot_P53629 [cytoplasm] + pmet_r_2386 [endoplasmic reticulum membrane] -> coenzyme A [endoplasmic reticulum membrane] + triglyceride (1-16:1, 2-16:1, 3-18:0) [endoplasmic reticulum membrane] | several | - | ARE2 | -
r_2386No3: diacylglycerol acyltransferase (1-16:1, 2-16:1, 3-18:0), ER membrane (No3) | 0.00032051 prot_Q08650 [cytoplasm] + pmet_r_2386 [endoplasmic reticulum membrane] -> coenzyme A [endoplasmic reticulum membrane] + triglyceride (1-16:1, 2-16:1, 3-18:0) [endoplasmic reticulum membrane] | several | - | DGA1 | -
arm_r_2387: diacylglycerol acyltransferase (1-16:1, 2-18:1, 3-18:0), ER membrane (arm) | stearoyl-CoA + diglyceride (1-16:1, 2-18:1) -> pmet_r_2387 | endoplasmic reticulum membrane | - | ARE1 or ARE2 or DGA1 | -
r_2387No1: diacylglycerol acyltransferase (1-16:1, 2-18:1, 3-18:0), ER membrane (No1) | 2.69e-08 prot_P25628 [cytoplasm] + pmet_r_2387 [endoplasmic reticulum membrane] -> coenzyme A [endoplasmic reticulum membrane] + triglyceride (1-16:1, 2-18:1, 3-18:0) [endoplasmic reticulum membrane] | several | - | ARE1 | -
r_2387No2: diacylglycerol acyltransferase (1-16:1, 2-18:1, 3-18:0), ER membrane (No2) | 2.69e-08 prot_P53629 [cytoplasm] + pmet_r_2387 [endoplasmic reticulum membrane] -> coenzyme A [endoplasmic reticulum membrane] + triglyceride (1-16:1, 2-18:1, 3-18:0) [endoplasmic reticulum membrane] | several | - | ARE2 | -
r_2387No3: diacylglycerol acyltransferase (1-16:1, 2-18:1, 3-18:0), ER membrane (No3) | 0.00032051 prot_Q08650 [cytoplasm] + pmet_r_2387 [endoplasmic reticulum membrane] -> coenzyme A [endoplasmic reticulum membrane] + triglyceride (1-16:1, 2-18:1, 3-18:0) [endoplasmic reticulum membrane] | several | - | DGA1 | -
arm_r_2388: diacylglycerol acyltransferase (1-18:0, 2-16:1, 3-18:0), ER membrane (arm) | stearoyl-CoA + diglyceride (1-18:0, 2-16:1) -> pmet_r_2388 | endoplasmic reticulum membrane | - | ARE1 or ARE2 or DGA1 | -
r_2388No1: diacylglycerol acyltransferase (1-18:0, 2-16:1, 3-18:0), ER membrane (No1) | 2.69e-08 prot_P25628 [cytoplasm] + pmet_r_2388 [endoplasmic reticulum membrane] -> coenzyme A [endoplasmic reticulum membrane] + triglyceride (1-18:0, 2-16:1, 3-18:0) [endoplasmic reticulum membrane] | several | - | ARE1 | -
r_2388No2: diacylglycerol acyltransferase (1-18:0, 2-16:1, 3-18:0), ER membrane (No2) | 2.69e-08 prot_P53629 [cytoplasm] + pmet_r_2388 [endoplasmic reticulum membrane] -> coenzyme A [endoplasmic reticulum membrane] + triglyceride (1-18:0, 2-16:1, 3-18:0) [endoplasmic reticulum membrane] | several | - | ARE2 | -
r_2388No3: diacylglycerol acyltransferase (1-18:0, 2-16:1, 3-18:0), ER membrane (No3) | 0.00032051 prot_Q08650 [cytoplasm] + pmet_r_2388 [endoplasmic reticulum membrane] -> coenzyme A [endoplasmic reticulum membrane] + triglyceride (1-18:0, 2-16:1, 3-18:0) [endoplasmic reticulum membrane] | several | - | DGA1 | -
arm_r_2389: diacylglycerol acyltransferase (1-18:0, 2-18:1, 3-18:0), ER membrane (arm) | stearoyl-CoA + diglyceride (1-18:0, 2-18:1) -> pmet_r_2389 | endoplasmic reticulum membrane | - | ARE1 or ARE2 or DGA1 | -
r_2389No1: diacylglycerol acyltransferase (1-18:0, 2-18:1, 3-18:0), ER membrane (No1) | 2.69e-08 prot_P25628 [cytoplasm] + pmet_r_2389 [endoplasmic reticulum membrane] -> coenzyme A [endoplasmic reticulum membrane] + triglyceride (1-18:0, 2-18:1, 3-18:0) [endoplasmic reticulum membrane] | several | - | ARE1 | -
r_2389No2: diacylglycerol acyltransferase (1-18:0, 2-18:1, 3-18:0), ER membrane (No2) | 2.69e-08 prot_P53629 [cytoplasm] + pmet_r_2389 [endoplasmic reticulum membrane] -> coenzyme A [endoplasmic reticulum membrane] + triglyceride (1-18:0, 2-18:1, 3-18:0) [endoplasmic reticulum membrane] | several | - | ARE2 | -
r_2389No3: diacylglycerol acyltransferase (1-18:0, 2-18:1, 3-18:0), ER membrane (No3) | 0.00032051 prot_Q08650 [cytoplasm] + pmet_r_2389 [endoplasmic reticulum membrane] -> coenzyme A [endoplasmic reticulum membrane] + triglyceride (1-18:0, 2-18:1, 3-18:0) [endoplasmic reticulum membrane] | several | - | DGA1 | -
arm_r_2390: diacylglycerol acyltransferase (1-18:1, 2-16:1, 3-18:0), ER membrane (arm) | stearoyl-CoA + diglyceride (1-18:1, 2-16:1) -> pmet_r_2390 | endoplasmic reticulum membrane | - | ARE1 or ARE2 or DGA1 | -
r_2390No1: diacylglycerol acyltransferase (1-18:1, 2-16:1, 3-18:0), ER membrane (No1) | 2.69e-08 prot_P25628 [cytoplasm] + pmet_r_2390 [endoplasmic reticulum membrane] -> coenzyme A [endoplasmic reticulum membrane] + triglyceride (1-18:1, 2-16:1, 3-18:0) [endoplasmic reticulum membrane] | several | - | ARE1 | -
r_2390No2: diacylglycerol acyltransferase (1-18:1, 2-16:1, 3-18:0), ER membrane (No2) | 2.69e-08 prot_P53629 [cytoplasm] + pmet_r_2390 [endoplasmic reticulum membrane] -> coenzyme A [endoplasmic reticulum membrane] + triglyceride (1-18:1, 2-16:1, 3-18:0) [endoplasmic reticulum membrane] | several | - | ARE2 | -
r_2390No3: diacylglycerol acyltransferase (1-18:1, 2-16:1, 3-18:0), ER membrane (No3) | 0.00032051 prot_Q08650 [cytoplasm] + pmet_r_2390 [endoplasmic reticulum membrane] -> coenzyme A [endoplasmic reticulum membrane] + triglyceride (1-18:1, 2-16:1, 3-18:0) [endoplasmic reticulum membrane] | several | - | DGA1 | -
arm_r_2391: diacylglycerol acyltransferase (1-18:1, 2-18:1, 3-18:0), ER membrane (arm) | stearoyl-CoA + diglyceride (1-18:1, 2-18:1) -> pmet_r_2391 | endoplasmic reticulum membrane | - | ARE1 or ARE2 or DGA1 | -
r_2391No1: diacylglycerol acyltransferase (1-18:1, 2-18:1, 3-18:0), ER membrane (No1) | 2.69e-08 prot_P25628 [cytoplasm] + pmet_r_2391 [endoplasmic reticulum membrane] -> coenzyme A [endoplasmic reticulum membrane] + triglyceride (1-18:1, 2-18:1, 3-18:0) [endoplasmic reticulum membrane] | several | - | ARE1 | -
r_2391No2: diacylglycerol acyltransferase (1-18:1, 2-18:1, 3-18:0), ER membrane (No2) | 2.69e-08 prot_P53629 [cytoplasm] + pmet_r_2391 [endoplasmic reticulum membrane] -> coenzyme A [endoplasmic reticulum membrane] + triglyceride (1-18:1, 2-18:1, 3-18:0) [endoplasmic reticulum membrane] | several | - | ARE2 | -
r_2391No3: diacylglycerol acyltransferase (1-18:1, 2-18:1, 3-18:0), ER membrane (No3) | 0.00032051 prot_Q08650 [cytoplasm] + pmet_r_2391 [endoplasmic reticulum membrane] -> coenzyme A [endoplasmic reticulum membrane] + triglyceride (1-18:1, 2-18:1, 3-18:0) [endoplasmic reticulum membrane] | several | - | DGA1 | -
arm_r_3252: ergosteryl ester hydrolase (16:1), lipid particle (arm) | ergosteryl palmitoleate + H2O -> pmet_r_3252 | lipid particle | - | TGL1 or YEH1 or YEH2 | -
r_3252No1: ergosteryl ester hydrolase (16:1), lipid particle (No1) | pmet_r_3252 [lipid particle] + 0.079365 prot_P34163 [cytoplasm] -> ergosterol [lipid particle] + H+ [lipid particle] + palmitoleate [lipid particle] | several | - | TGL1 | -
r_3252No2: ergosteryl ester hydrolase (16:1), lipid particle (No2) | pmet_r_3252 [lipid particle] + 0.079365 prot_Q07804 [cytoplasm] -> ergosterol [lipid particle] + H+ [lipid particle] + palmitoleate [lipid particle] | several | - | YEH1 | -
r_3252No3: ergosteryl ester hydrolase (16:1), lipid particle (No3) | pmet_r_3252 [lipid particle] + 0.079365 prot_Q07950 [cytoplasm] -> ergosterol [lipid particle] + H+ [lipid particle] + palmitoleate [lipid particle] | several | - | YEH2 | -
arm_r_3253: ergosteryl ester hydrolase (18:1), lipid particle (arm) | H2O + ergosteryl oleate -> pmet_r_3253 | lipid particle | - | TGL1 or YEH1 or YEH2 | -
r_3253No1: ergosteryl ester hydrolase (18:1), lipid particle (No1) | 0.079365 prot_P34163 [cytoplasm] + pmet_r_3253 [lipid particle] -> ergosterol [lipid particle] + H+ [lipid particle] + oleate [lipid particle] | several | - | TGL1 | -
r_3253No2: ergosteryl ester hydrolase (18:1), lipid particle (No2) | 0.079365 prot_Q07804 [cytoplasm] + pmet_r_3253 [lipid particle] -> ergosterol [lipid particle] + H+ [lipid particle] + oleate [lipid particle] | several | - | YEH1 | -
r_3253No3: ergosteryl ester hydrolase (18:1), lipid particle (No3) | 0.079365 prot_Q07950 [cytoplasm] + pmet_r_3253 [lipid particle] -> ergosterol [lipid particle] + H+ [lipid particle] + oleate [lipid particle] | several | - | YEH2 | -
arm_r_3264: TAG lipase (1-16:0, 2-16:1, 3-16:0), lipid particle (arm) | triglyceride (1-16:0, 2-16:1, 3-16:0) + H2O -> pmet_r_3264 | lipid particle | - | LDH1 or ATG15 or TGL4 or TGL3 or TGL5 | -
r_3264No1: TAG lipase (1-16:0, 2-16:1, 3-16:0), lipid particle (No1) | pmet_r_3264 [lipid particle] + 2.2584e-05 prot_P38139 [cytoplasm] -> H+ [lipid particle] + palmitate [lipid particle] + diglyceride (1-16:0, 2-16:1) [lipid particle] | several | - | LDH1 | -